A KEGG organism pathway
Organism: Candidatus Ishikawaella capsulata (Prokaryotes > Bacteria > Enterobacteria > Ishikawella)
The steps and any description are KEGG's general ones. This genome's genes are matched to them by orthology.

[Reaction sequence 1]
Step 1: L-Aspartate => 4-Phospho-L-aspartate. ATP + L-Aspartate <=> ADP + 4-Phospho-L-aspartate (R00480, EC 2.7.2.4). Catalysed by bifunctional aspartokinase / homoserine dehydrogenase 1: thrA (ICMP_307).
Step 2: 4-Phospho-L-aspartate => L-Aspartate 4-semialdehyde. L-Aspartate 4-semialdehyde + Orthophosphate + NADP+ <=> 4-Phospho-L-aspartate + NADPH + H+ (R02291, EC 1.2.1.11). Catalysed by aspartate-semialdehyde dehydrogenase: asd (ICMP_137).
Step 3: L-Aspartate 4-semialdehyde <=> L-Homoserine. L-Homoserine + NAD+ <=> L-Aspartate 4-semialdehyde + NADH + H+ (R01773, EC 1.1.1.3). Catalysed by bifunctional aspartokinase / homoserine dehydrogenase 1: thrA. Alternatively: L-Homoserine + NADP+ <=> L-Aspartate 4-semialdehyde + NADPH + H+ (R01775, EC 1.1.1.3). Catalysed by bifunctional aspartokinase / homoserine dehydrogenase 1: thrA.
Step 4: L-Homoserine => O-Phospho-L-homoserine. ATP + L-Homoserine <=> ADP + O-Phospho-L-homoserine (R01771, EC 2.7.1.39). Catalysed by homoserine kinase: thrB (ICMP_308).
Step 5: O-Phospho-L-homoserine => L-Threonine. O-Phospho-L-homoserine + H2O <=> L-Threonine + Orthophosphate (R01466, EC 4.2.3.1). Catalysed by threonine synthase: thrC (ICMP_309).

[Further reactions]
Glycine <=> L-Serine. 5,10-Methylenetetrahydrofolate + Glycine + H2O <=> Tetrahydrofolate + L-Serine (R00945, EC 2.1.2.1). Catalysed by glycine hydroxymethyltransferase: glyA (ICMP_382).
L-Serine => Pyruvate. L-Serine <=> Pyruvate + Ammonia (R00220, EC 4.3.1.19). Catalysed by threonine dehydratase: ilvA (ICMP_037).
3-Phosphonooxypyruvate <=> O-Phospho-L-serine. O-Phospho-L-serine + 2-Oxoglutarate <=> 3-Phosphonooxypyruvate + L-Glutamate (R04173, EC 2.6.1.52). Catalysed by phosphoserine aminotransferase: serC (ICMP_381).
Dihydrolipoylprotein => Lipoylprotein. Dihydrolipoylprotein + NAD+ <=> Lipoylprotein + NADH + H+ (R03815, EC 1.8.1.4). Catalysed by dihydrolipoyl dehydrogenase: lpd (ICMP_384).
L-Threonine => 2-Oxobutanoate. L-Threonine <=> 2-Oxobutanoate + Ammonia (R00996, EC 4.3.1.19). Catalysed by threonine dehydratase: ilvA.
L-Serine => L-Tryptophan. L-Serine + Indoleglycerol phosphate <=> L-Tryptophan + D-Glyceraldehyde 3-phosphate + H2O (R02722, EC 4.2.1.20). Catalysed by tryptophan synthase alpha chain: trpA (ICMP_096); tryptophan synthase beta chain: trpB (ICMP_095).
2-Phospho-D-glycerate <=> 3-Phospho-D-glycerate (R01518, EC 5.4.2.11). Catalysed by 2,3-bisphosphoglycerate-dependent phosphoglycerate mutase: gpmA (ICMP_481).

Name of this pathway: Glycine, serine and threonine metabolism - Candidatus Ishikawaella capsulata
KEGG pathway icp00260
Class: Metabolism > Amino acid metabolism

[Modules complete in this genome]
Threonine biosynthesis, aspartate => homoserine => threonine (M00018)
